Galactose metabolism in Paramicrosporidium saccamoebae

Class: Carbohydrate metabolism. Proteins placed by automatic annotation (unreviewed entries).

Member: UDP-glucose 4-epimerase (EC 5.1.3.2). Genes: PSACC_03541 (A0A2H9TG47)
  UDP-alpha-D-glucose = UDP-alpha-D-galactose [RHEA:22168]
